Organism: Elaeis guineensis
Source: MapMan bin assignment (PLAZA 5.0)

Genes assigned to this bin (1):
- p5.00_sc00354_p0003

MapMan bin: Cell cycle organisation > DNA replication > preinitiation > origin recognition complex > component ORC1
Identifier: 13.2.1.1.1
Parent bin: Cell cycle organisation > DNA replication > preinitiation > origin recognition complex
